Ribosome 50S subunit in Gilvimarinus DA14

Genome GCF_024204685.1 (Gammaproteobacteria); 33 of 33 orthologous groups present.

- RplA, Ribosomal protein L1 (COG0081): NHM04_RS13240 (WP_020211077.1, 231 aa)
- RplB, Ribosomal protein L2 (COG0090): NHM04_RS13570 (WP_254264309.1, 275 aa)
- RplC, Ribosomal protein L3 (COG0087): NHM04_RS13555 (WP_254264308.1, 214 aa)
- RplD, Ribosomal protein L4 (COG0088): NHM04_RS13560 (WP_020210109.1, 204 aa)
- RplE, Ribosomal protein L5 (COG0094): NHM04_RS13615 (WP_254264313.1, 179 aa)
- RplF, Ribosomal protein L6P/L9E (COG0097): NHM04_RS13630 (WP_020210095.1, 179 aa)
- RplI, Ribosomal protein L9 (COG0359): NHM04_RS08370 (WP_020209935.1, 148 aa)
- RplJ, Ribosomal protein L10 (COG0244): NHM04_RS13245 (WP_020211076.1, 164 aa)
- RplK, Ribosomal protein L11 (COG0080): NHM04_RS13235 (WP_254264250.1, 143 aa)
- RplL, Ribosomal protein L7/L12 (COG0222): NHM04_RS13250 (WP_020211075.1, 124 aa)
- RplM, Ribosomal protein L13 (COG0102): NHM04_RS06940 (WP_254266262.1, 142 aa)
- RplN, Ribosomal protein L14 (COG0093): NHM04_RS13605 (WP_020210100.1, 122 aa)
- RplO, Ribosomal protein L15 (COG0200): NHM04_RS13650 (WP_254264317.1, 144 aa)
- RplP, Ribosomal protein L16/L10AE (COG0197): NHM04_RS13590 (WP_020210103.1, 137 aa)
- RplQ, Ribosomal protein L17 (COG0203): NHM04_RS13685 (WP_020210084.1, 131 aa)
- RplR, Ribosomal protein L18 (COG0256): NHM04_RS13635 (WP_254264315.1, 116 aa)
- RplS, Ribosomal protein L19 (COG0335): NHM04_RS04845 (WP_254265917.1, 116 aa)
- RplT, Ribosomal protein L20 (COG0292): NHM04_RS04925 (WP_020208980.1, 119 aa)
- RplU, Ribosomal protein L21 (COG0261): NHM04_RS16150 (WP_253966224.1, 103 aa)
- RplV, Ribosomal protein L22 (COG0091): NHM04_RS13580 (WP_254264310.1, 110 aa)
- RplW, Ribosomal protein L23 (COG0089): NHM04_RS13565 (WP_020210108.1, 98 aa)
- RplX, Ribosomal protein L24 (COG0198): NHM04_RS13610 (WP_254264312.1, 104 aa)
- RplY, Ribosomal protein L25 (general stress protein Ctc) (COG1825): NHM04_RS05860 (WP_254266064.1, 212 aa)
- RpmA, Ribosomal protein L27 (COG0211): NHM04_RS16155 (WP_254264785.1, 85 aa)
- RpmB, Ribosomal protein L28 (COG0227): NHM04_RS12175 (WP_253968263.1, 78 aa)
- RpmC, Ribosomal protein L29 (COG0255): NHM04_RS13595 (WP_020210102.1, 63 aa)
- RpmD, Ribosomal protein L30/L7E (COG1841): NHM04_RS13645 (WP_254264316.1, 61 aa)
- RpmE, Ribosomal protein L31 (COG0254): NHM04_RS07710 (WP_254266402.1, 73 aa)
- RpmF, Ribosomal protein L32 (COG0333): NHM04_RS01770 (WP_020209689.1, 60 aa)
- RpmG, Ribosomal protein L33 (COG0267): NHM04_RS12180 (WP_020210644.1, 51 aa)
- RpmH, Ribosomal protein L34 (COG0230): NHM04_RS11315 (WP_020208591.1, 44 aa)
- RpmI, Ribosomal protein L35 (COG0291): NHM04_RS04930 (WP_020208979.1, 65 aa)
- RpmJ, Ribosomal protein L36 (COG0257): NHM04_RS13660 (WP_020210089.1, 38 aa)
